O-glycan metabolism in Haemonchus contortus
Subsystem of Haecon_GEMv0.0 (haecon-GEM), a genome-scale metabolic model of Haemonchus contortus. It holds 8 reactions and 8 genes.

reaction | equation | compartment | EC | gene rule | PMID
MAR07197 | [protein] + serine => [protein]-L-serine + H2O | cytosol | - | - | -
MAR07436 | [protein]-L-serine + UDP-N-acetyl-D-galactosamine => H+ + Tn-antigen + UDP | Golgi apparatus | 2.4.1.41 | V3C99_000014 or V3C99_002443 or V3C99_002467 or V3C99_003035 or V3C99_009373 or V3C99_014928 or V3C99_015549 | -
MAR07438 | Tn-antigen + UDP-galactose => H+ + T-antigen + UDP | Golgi apparatus | 2.4.1.122 | V3C99_001869 | -
MAR08256 | Tn-antigen + UDP-N-acetyl-D-galactosamine => core 5 + H+ + UDP | Golgi apparatus | - | - | -
MAR08260 | Tn-antigen + UDP-N-acetyl-D-galactosamine => core 7 + H+ + UDP | Golgi apparatus | - | - | -
MAR08261 | Tn-antigen + UDP-galactose => core 8 + H+ + UDP | Golgi apparatus | - | - | -
MAR08258 | core 6 + UDP-galactose => F1alpha + H+ + UDP | Golgi apparatus | - | - | -
Galnac Transferase, Golgi Apparatus | UDP-N-acetyl-D-galactosamine + Protein-Linked Serine Or Threonine Residue (O-Glycosylation Site) => H+ + Tn-antigen + UDP | Golgi apparatus | 2.4.1.41 | V3C99_000014 or V3C99_002443 or V3C99_002467 or V3C99_003035 or V3C99_009373 or V3C99_014928 or V3C99_015549 | 10767557, 12417297, 12507512, 12634319, 15147861, 9765313